C5-Branched dibasic acid metabolism - Paenibacillus lautus
KEGG pathway plw00660
Organism: Paenibacillus lautus (Prokaryotes > Bacteria > Bacilli > Paenibacillus)
Derived from the reference map by orthology, which does not show that the pathway is active here.
Class: Metabolism > Carbohydrate metabolism

Isoleucine biosynthesis, pyruvate => 2-oxobutanoate (module M00535, partly present)
(1) Pyruvate => (R)-2-Methylmalate. Reaction R07399. No gene is listed for this step.
(2) (R)-2-Methylmalate <=> 2-Methylmaleate. (R)-2-Methylmalate <=> 2-Methylmaleate + H2O (R03896, EC 4.2.1.35). Catalysed by 3-isopropylmalate/(R)-2-methylmalate dehydratase large subunit: leuC (D5F53_18290); 3-isopropylmalate/(R)-2-methylmalate dehydratase small subunit: leuD (D5F53_18285).
(3) 2-Methylmaleate <=> D-erythro-3-Methylmalate. 2-Methylmaleate + H2O <=> D-erythro-3-Methylmalate (R03898, EC 4.2.1.35). Catalysed by 3-isopropylmalate/(R)-2-methylmalate dehydratase large subunit: leuC; 3-isopropylmalate/(R)-2-methylmalate dehydratase small subunit: leuD.
(4) D-erythro-3-Methylmalate <=> 2-Oxobutanoate. 2-Oxobutanoate + CO2 + NADH + H+ <=> D-erythro-3-Methylmalate + NAD+ (R00994, EC 1.1.1.85). Catalysed by 3-isopropylmalate dehydrogenase: leuB (D5F53_04300).

Further reactions
* Pyruvate => (S)-2-Acetolactate. (S)-2-Acetolactate + CO2 <=> 2 Pyruvate (R00226, EC 2.2.1.6). Catalysed by acetolactate synthase I/II/III large subunit: ilvB (D5F53_04270), ilvB (D5F53_05515), ilvB (D5F53_14255); acetolactate synthase I/III small subunit: D5F53_04275.
* Itaconate <=> Itaconyl-CoA. ATP + Itaconate + CoA <=> ADP + Orthophosphate + Itaconyl-CoA (R02404, EC 6.2.1.5). Catalysed by succinyl-CoA synthetase alpha subunit: sucD (D5F53_09250); succinyl-CoA synthetase beta subunit: D5F53_09245.
